Carbohydrate-active enzymes of one genome, by CAZy family (locus or protein name [GenBank protein]).
Glycoside Hydrolases (GH) in 70 proteins; GlycosylTransferases (GT) in 44 proteins; Polysaccharide Lyases (PL) in 1 proteins; Carbohydrate Esterases (CE) in 5 proteins; Carbohydrate-Binding Modules (CBM) in 13 proteins

GH1
  AM426_24575 [ARW99954.1]
  AM426_25895 [ARX00204.1]
  AM426_11340 [ARW97554.1]
  AM426_25460 [ARX00123.1]
  AM426_23125 [ARW99687.1]
  AM426_21795 [ARW99442.1]
  AM426_18160 [ARW98795.1]
  AM426_24485 [ARW99937.1]
GH2
  AM426_29165 (LacZ) [ARX01040.1]
  AM426_16160 (fragment) [ARW98430.1]
GH3
  AM426_12955 [ARW97841.1]
  AM426_21755 [ARW99434.1]
GH4
  AM426_04205 [ARW96244.1]
  AM426_01885 [ARW95825.1]
  AM426_14530 [ARW98131.1]
  AM426_01495 [ARW95754.1]
  AM426_05010 [ARX00719.1]
  AM426_13710 [ARW97980.1]
  AM426_16630 [ARW98517.1]
GH5+CBM35
  AM426_24580 [ARW99955.1]
GH8
  AM426_00785 [ARW95623.1]
  AM426_00745 [ARW95616.1]
GH13
  AM426_17490 [ARW98669.1]
  AM426_05020 [ARW96391.1]
  AM426_20760 [ARW99255.1]
  AM426_01060 [ARW95672.1]
GH18
  AM426_13470 [ARW97935.1]
GH23
  AM426_14875 [ARW98194.1]
  AM426_03860 [ARW96177.1]
  AM426_06145 [ARX00729.1]
  AM426_26245 [ARX00272.1]
  AM426_20110 (EmtA) [ARW99138.1]
  AM426_23420 [ARW99744.1]
GH23+CBM50+CBM50
  AM426_07460 [ARW96841.1]
GH24
  AM426_09080 [ARW97144.1]
  AM426_14765 [ARW98174.1]
  AM426_23860 [ARW99825.1]
  AM426_11645 [ARW97609.1]
GH31
  AM426_01505 [ARW95756.1]
  AM426_11370 [ARW97558.1]
GH32
  AM426_25520 [ARX00907.1]
  AM426_09445 [ARW97214.1]
GH33
  AM426_16290 [ARW98453.1]
GH36
  AM426_02510 [ARW95940.1]
GH37
  AM426_00675 (TreF) [ARW95602.1]
  AM426_20100 (TreA) [ARW99136.1]
GH42
  AM426_08600 [ARW97054.1]
GH43
  AM426_06845 [ARW96730.1]
GH43+CBM91
  AM426_05405 [ARW96461.1]
  AM426_26690 [ARX00347.1]
GH53
  AM426_08595 [ARW97053.1]
GH77
  AM426_00235 [ARW95517.1]
GH78
  AM426_17775 [ARW98725.1]
GH102
  AM426_25095 [ARX00057.1]
GH103
  AM426_24395 [ARW99919.1]
GH105
  AM426_20595 [ARW99227.1]
GH108
  AM426_14170 [ARW98068.1]
GH186
  AM426_12730 (MdoG) [ARW97799.1]
  AM426_18070 (MdoD) [ARW98777.1]
GHnc
  AM426_01050 [ARW95670.1]
  AM426_29395 [ARX01079.1]
  AM426_26500 [ARX00316.1]
  AM426_30050 [ARX01196.1]
  AM426_30585 [ARX01291.1]
  AM426_12910 [ARW97833.1]
GT2
  AM426_00805 [ARW95627.1]
  AM426_04275 [ARW96257.1]
  AM426_01255 [ARW95711.1]
  AM426_00755 (BcsA) [ARW95617.1]
  AM426_21305 [ARW99351.1]
  AM426_21315 [ARW99353.1]
  AM426_12735 [ARW97800.1]
  AM426_01265 [ARW95713.1]
  AM426_21435 [ARW99375.1]
  AM426_00560 [ARW95579.1]
  AM426_01190 [ARW95698.1]
  AM426_21430 [ARW99374.1]
  AM426_21325 [ARW99355.1]
GT4
  AM426_01250 [ARW95710.1]
  AM426_01245 [ARW95709.1]
  AM426_21320 [ARW99354.1]
GT5
  AM426_00290 [ARW95528.1]
GT9
  AM426_01230 [ARW95706.1]
  AM426_01210 [ARW95702.1]
  AM426_01240 [ARW95708.1]
  AM426_13355 [ARX00797.1]
  AM426_01215 [ARW95703.1]
GT19
  AM426_07305 [ARW96817.1]
GT20
  AM426_20610 [ARW99230.1]
GT26
  AM426_03020 [ARW96031.1]
GT28
  AM426_06740 [ARW96709.1]
GT30
  AM426_01260 [ARW95712.1]
GT35
  AM426_00285 [ARW95527.1]
  AM426_00240 [ARW95518.1]
GT51
  AM426_07145 [ARW96786.1]
  AM426_00135 [ARW95497.1]
  AM426_27755 [ARX00546.1]
  AM426_23250 [ARW99711.1]
GT56
  AM426_03010 [ARW96029.1]
GT73
  AM426_01220 [ARW95704.1]
GT83
  AM426_00545 [ARW95576.1]
GT111+GT8
  AM426_21335 [ARW99357.1]
GT119
  AM426_06735 [ARW96708.1]
  AM426_10355 [ARW97386.1]
GT120
  AM426_03015 [ARW96030.1]
GT121
  AM426_01225 [ARW95705.1]
GT122
  AM426_21370 [ARW99363.1]
GTnc
  AM426_21380 [ARW99364.1]
PL22
  AM426_25555 [ARX00140.1]
CE4
  AM426_17220 [ARW98619.1]
CE4+GH153
  AM426_04280 (PgaB) [ARX00710.1]
CE8
  AM426_11020 [ARW97496.1]
CE9
  AM426_10530 [ARW97413.1]
CE11
  AM426_06770 [ARW96715.1]
CBM34+GH13
  AM426_08140 [ARW96966.1]
CBM41+CBM48+GH13
  AM426_07120 [ARW96781.1]
CBM48+GH13
  AM426_00300 [ARW95530.1]
  AM426_00305 [ARW95531.1]
CBM50
  AM426_20505 [ARW99209.1]
  AM426_24760 (NlpD) [ARW99989.1]
  AM426_16845 [ARW98555.1]
  AM426_25820 [ARX00190.1]

Together, these records describe Klebsiella pneumoniae AR_0047.